A KEGG organism pathway
Organism: Martelella lutilitoris (Prokaryotes > Bacteria > Alphaproteobacteria > Martelella)
The steps and any description are KEGG's general ones. This genome's genes are matched to them by orthology.

## Genes
JET14_01740: RNA pyrophosphohydrolase [K08311; EC 3.6.1.-]
JET14_06635: Rne/Rng family ribonuclease [K08300; EC 3.1.26.12]
eno (JET14_09855): phosphopyruvate hydratase [K01689; EC 4.2.1.11]
pnp (JET14_04510): polyribonucleotide nucleotidyltransferase [K00962; EC 2.7.7.8]
JET14_04845: DEAD/DEAH box helicase [K11927; EC 5.6.2.7]
rnr (JET14_14970): ribonuclease R [K12573; EC 3.1.13.1]
recQ (JET14_08940): DNA helicase RecQ [K03654; EC 5.6.2.4]
rho (JET14_00245): transcription termination factor Rho [K03628]
JET14_07550: ribonuclease J [K12574; EC 3.1.-.-]
dnaK (JET14_01035): molecular chaperone DnaK [K04043]
groL (JET14_14055): chaperonin GroEL [K04077; EC 5.6.1.7]
hfq (JET14_09520): RNA chaperone Hfq [K03666]
JET14_16415: RNA degradosome polyphosphate kinase [K00937; EC 2.7.4.1]
JET14_03235: CCA tRNA nucleotidyltransferase [K00970; EC 2.7.7.19]

The pathway described above: RNA degradation - Martelella lutilitoris
KEGG pathway mlut03018
Class: Genetic Information Processing > Folding, sorting and degradation

The correct processing, quality control and turnover of cellular RNA molecules are critical to many aspects in the expression of genetic information. In eukaryotes, two major pathways of mRNA decay exist and both pathways are initiated by poly(A) shortening of the mRNA. In the 5' to 3' pathway, this is followed by decapping which then permits the 5' to 3' exonucleolytic degradation of transcripts. In the 3' to 5' pathway, the exosome, a large multisubunit complex, plays a key role. The exosome exists in archaeal cells, too. In bacteria, endoribonuclease E, a key enzyme involved in RNA decay and processing, organizes a protein complex called degradosome. RNase E or R interacts with the phosphate-dependent exoribonuclease polynucleotide phosphorylase, DEAD-box helicases, and additional factors in the RNA-degrading complex.
